Organism: Terasakiella magnetica. Proteins placed by automatic annotation (unreviewed entries).

Sub-pathway: glutaryl-CoA from L-lysine
Step 6 of 6: dihydrolipoyllysine-residue succinyltransferase (EC 2.3.1.61). Genes: sucB (MTBPR1_40234, A0A1C3RIX6)
  N(6)-[(R)-dihydrolipoyl]-L-lysyl-[protein] + succinyl-CoA = N(6)-[(R)-S(8)-succinyldihydrolipoyl]-L-lysyl-[protein] + CoA [RHEA:15213]

Pathway: L-lysine degradation via saccharopine pathway (amino-acid degradation) in Terasakiella magnetica.
